MapMan bin: Protein modification > phosphorylation > TKL protein kinase superfamily > protein kinase (Extensin)
Species: Spirodela polyrhiza
Database: MapMan bin assignment (PLAZA 5.0)
Identifier: 18.4.1.18
Parent bin: Protein modification > phosphorylation > TKL protein kinase superfamily

Genes assigned to this bin (6):
- Spipo11G0060900
- Spipo18G0026500
- Spipo1G0011900
- Spipo21G0026500
- Spipo22G0017200
- Spipo3G0051500
